Carbohydrate-active enzymes of one genome, by CAZy family (locus or protein name [GenBank protein]).
Glycoside Hydrolases (GH) in 9 proteins; GlycosylTransferases (GT) in 9 proteins; Carbohydrate Esterases (CE) in 1 proteins; Carbohydrate-Binding Modules (CBM) in 1 proteins

GH3 (1): BJB63x_008920 [AQX29563.1]
GH23 (2): BJB63x_003610 [AQX29055.1]; BJB63x_008600 [AQX29531.1]
GH24 (1): BJB63x_010150 [AQX29671.1]
GH103 (1): BJB63x_009450 [AQX29616.1]
GHnc (2): BJB63x_003340 [AQX29028.1]; BJB63x_012730 [AQX29923.1]
GT4 (1): BJB63x_002000 [AQX28897.1]
GT19 (1): BJB63x_007150 [AQX29395.1]
GT28 (1): BJB63x_008490 [AQX29521.1]
GT30 (1): BJB63x_000810 [AQX28784.1]
GT32 (1): BJB63x_004470 [AQX29140.1]
GT51 (2): BJB63x_005880 [AQX29275.1]; BJB63x_002410 [AQX28936.1]
GT84+GH189+GH94 (1): BJB63x_012860 [AQX29936.1]
GT119 (1): BJB63x_008500 [AQX29522.1]
CE11 (1): BJB63x_008420 [AQX29514.1]
CBM50 (1): BJB63x_008810 [AQX29552.1]

Name of this entry: Bartonella sp. JB63.